One subsystem of AGORA2 Enterococcus faecalis ERR2221223, a genome-scale metabolic model of Enterococcus faecalis ERR2221223, version 2.01: 151 reactions and 23 genes (part 2 of 2).

- CTP + H+ + 1,2-diisotetradecanoyl-sn-glycerol 3-phosphate (12-methyl-tridecanoyl, iso-C14) -> CDP-1,2-diisotetradecanoylglycerol (12-methyl-tridecanoyl, iso-C14) + Diphosphate in the cytosol. isotetradecanoyl-phosphatidate cytidylyltransferase (EC 2.7.7.41), encoded by ERR2221223.contigs.RAST.CDS.2122.
- CDP-1,2-diisotetradecanoylglycerol (12-methyl-tridecanoyl, iso-C14) + Glycerol 3-phosphate -> CMP + H+ + Phosphatidylglycerophosphate (12-methyltridecanoyl, iso-C14) in the cytosol. isotetradecanoyl-CDPdiacylglycerolsn-glycerol-3-phosphate 3-phosphatidyltransferase (EC 2.7.8.5), encoded by ERR2221223.contigs.RAST.CDS.1623.
- Glycerol 3-phosphate + H+ + fa3coa,Iso-C15:0 CoA Isopentadecanoyl-CoA -> 1-isopentadecanoyl-sn-glycerol 3-phosphate (13-methyl-tetradecanoyl, iso-C15) + CoA in the cytosol. isopentadecanoyl-glycerol-3-phosphate O-acyltransferase (EC 2.3.1.15), encoded by ERR2221223.contigs.RAST.CDS.1661 and ERR2221223.contigs.RAST.CDS.2409.
- 1-isopentadecanoyl-sn-glycerol 3-phosphate (13-methyl-tetradecanoyl, iso-C15) + fa3coa,Iso-C15:0 CoA Isopentadecanoyl-CoA -> CoA + H+ + 1,2-diisopentadecanoyl-sn-glycerol 3-phosphate (13-methyl-tetradecanoyl, iso-C15) in the cytosol. isopentadecanoyl-1-acylglycerol-3-phosphate O-acyltransferase (EC 2.3.1.51), encoded by ERR2221223.contigs.RAST.CDS.1953.
- CTP + H+ + 1,2-diisopentadecanoyl-sn-glycerol 3-phosphate (13-methyl-tetradecanoyl, iso-C15) -> CDP-1,2-diisopentadecanoylglycerol (13-methyl-tetradecanoyl, iso-C15) + Diphosphate in the cytosol. isopentadecanoyl-phosphatidate cytidylyltransferase (EC 2.7.7.41), encoded by ERR2221223.contigs.RAST.CDS.2122.
- CDP-1,2-diisopentadecanoylglycerol (13-methyl-tetradecanoyl, iso-C15) + Glycerol 3-phosphate -> CMP + H+ + Phosphatidylglycerophosphate (13-methyltetradecanoyl, iso-C15) in the cytosol. isopentadecanoyl-CDPdiacylglycerolsn-glycerol-3-phosphate 3-phosphatidyltransferase (EC 2.7.8.5), encoded by ERR2221223.contigs.RAST.CDS.1623.
- Glycerol 3-phosphate + H+ + fa6coa,Iso-C16:0 CoA Isohexadecanoyl-CoA -> 1-isohexadecanoyl-sn-glycerol 3-phosphate (14-methyl-pentadecanoyl, iso-C16) + CoA in the cytosol. isohexadecanoyl-glycerol-3-phosphate O-acyltransferase (EC 2.3.1.15), encoded by ERR2221223.contigs.RAST.CDS.2409 and ERR2221223.contigs.RAST.CDS.1661.
- 1-isohexadecanoyl-sn-glycerol 3-phosphate (14-methyl-pentadecanoyl, iso-C16) + fa6coa,Iso-C16:0 CoA Isohexadecanoyl-CoA -> CoA + H+ + 1,2-diisohexadecanoyl-sn-glycerol 3-phosphate (14-methyl-pentadecanoyl, iso-C16) in the cytosol. isohexadecanoyl-1-acylglycerol-3-phosphate O-acyltransferase (EC 2.3.1.51), encoded by ERR2221223.contigs.RAST.CDS.1953.
- CTP + H+ + 1,2-diisohexadecanoyl-sn-glycerol 3-phosphate (14-methyl-pentadecanoyl, iso-C16) -> CDP-1,2-diisohexadecanoylglycerol (14-methyl-pentadecanoyl, iso-C16) + Diphosphate in the cytosol. isohexadecanoyl-phosphatidate cytidylyltransferase (EC 2.7.7.41), encoded by ERR2221223.contigs.RAST.CDS.2122.
- CDP-1,2-diisohexadecanoylglycerol (14-methyl-pentadecanoyl, iso-C16) + Glycerol 3-phosphate -> CMP + H+ + Phosphatidylglycerophosphate (14-methylpentadecanoyl, iso-C16) in the cytosol. isohexadecanoyl-CDPdiacylglycerolsn-glycerol-3-phosphate 3-phosphatidyltransferase (EC 2.7.8.5), encoded by ERR2221223.contigs.RAST.CDS.1623.
- Glycerol 3-phosphate + fa11coa, Iso-C17:0 CoA Isoheptadecanoyl-CoA -> 1-isoheptadecanoyl-sn-glycerol 3-phosphate (15-methyl-hexadecanoyl, iso-C17) + CoA in the cytosol. isoheptadecanoyl-glycerol-3-phosphate O-acyltransferase (EC 2.3.1.15), encoded by ERR2221223.contigs.RAST.CDS.1661 and ERR2221223.contigs.RAST.CDS.2409.
- 1-isoheptadecanoyl-sn-glycerol 3-phosphate (15-methyl-hexadecanoyl, iso-C17) + fa11coa, Iso-C17:0 CoA Isoheptadecanoyl-CoA -> CoA + 1,2-diisoheptadecanoyl-sn-glycerol 3-phosphate (15-methyl-hexadecanoyl, iso-C17) in the cytosol. isoheptadecanoyl-1-acylglycerol-3-phosphate O-acyltransferase (EC 2.3.1.51), encoded by ERR2221223.contigs.RAST.CDS.1953.
- CTP + H+ + 1,2-diisoheptadecanoyl-sn-glycerol 3-phosphate (15-methyl-hexadecanoyl, iso-C17) -> CDP-1,2-diisoheptadecanoylglycerol (15-methyl-hexadecanoyl, iso-C17) + Diphosphate in the cytosol. isoheptadecanoyl-phosphatidate cytidylyltransferase (EC 2.7.7.41), encoded by ERR2221223.contigs.RAST.CDS.2122.
- CDP-1,2-diisoheptadecanoylglycerol (15-methyl-hexadecanoyl, iso-C17) + Glycerol 3-phosphate -> CMP + H+ + Phosphatidylglycerophosphate (15-methyl-hexadecanoyl, iso-C17) in the cytosol. isoheptadecanoyl-CDPdiacylglycerolsn-glycerol-3-phosphate 3-phosphatidyltransferase (EC 2.7.8.5), encoded by ERR2221223.contigs.RAST.CDS.1623.
- H2O + Phosphatidylglycerophosphate (15-methyl-hexadecanoyl, iso-C17) -> Phosphatidylglycerol (15-methyl-hexadecanoyl, iso-C17) + phosphate in the cytosol. isoheptadecanoyl-Phosphatidylglycerophosphate phosphohydrolase (EC 3.1.3.27), no gene assigned.
- CDP-1,2-diisoheptadecanoylglycerol (15-methyl-hexadecanoyl, iso-C17) + L-serine -> CMP + H+ + Phosphatidylserine (15-methyl-hexadecanoyl, iso-C17) in the cytosol. isoheptadecanoyl-CDPdiacylglycerol-serine O-phosphatidyltransferase (EC 2.7.8.8), no gene assigned.
- H+ + Phosphatidylserine (15-methyl-hexadecanoyl, iso-C17) -> CO2 + Phosphatidylethanolamine (15-methyl-hexadecanoyl, iso-C17) in the cytosol. isoheptadecanoyl-phosphatidylserine decarboxylase (EC 4.1.1.65), no gene assigned.
- CTP + Glycerol 3-phosphate + H+ -> CDPglycerol + Diphosphate in the cytosol. glycerol-3-phosphate cytidylyltransferase (EC 2.7.7.39), encoded by ERR2221223.contigs.RAST.CDS.2793.
- Glycerol 3-phosphate + NAD+ <-> Dihydroxyacetone phosphate + H+ + NADH in the cytosol. Glycerol-3-Phosphate Dehydrogenase (NAD) (EC 1.1.1.94), encoded by ERR2221223.contigs.RAST.CDS.1295.
- Dihydroxyacetone phosphate + H2O -> glycerone + phosphate in the cytosol. Alkaline Phosphatase (EC 3.1.3.1), encoded by ERR2221223.contigs.RAST.CDS.1808.
- Glycerol 3-phosphate + NADP+ -> Dihydroxyacetone phosphate + H+ + NADPH in the cytosol. glycerol-3-phosphate dehydrogenase (NADP) (EC 1.1.1.94), encoded by ERR2221223.contigs.RAST.CDS.1295.
- Glycerol 3-phosphate + O2 -> Dihydroxyacetone phosphate + Hydrogen peroxide in the cytosol. glycerol 3 phosphate oxidase (EC 1.1.3.21), encoded by ERR2221223.contigs.RAST.CDS.1764.
- CDP-1,2-dioctadecanoylglycerol + L-serine -> CMP + H+ + phosphatidylserine (dioctadecanoyl, n-C18:0) in the cytosol. Phosphatidylserine syntase (n-C18:0) (EC 2.7.8.8), no gene assigned.
- H+ + phosphatidylserine (dioctadecanoyl, n-C18:0) -> CO2 + phosphatidylethanolamine (dioctadecanoyl, n-C18:0) in the cytosol. Phosphatidylserine decarboxylase (n-C18:0) (EC 4.1.1.65), no gene assigned.
- Acetyl-CoA + H2O + 2,3,4,5-Tetrahydrodipicolinate <-> N Acetyl L 2 amino 6 oxopimelate + CoA in the cytosol. apolipoprotein N acyl transferase (EC 2.3.1.-), encoded by ERR2221223.contigs.RAST.CDS.2834.
- 1,2-Diacyl-sn-glycerol (didodecanoyl, n-C12:0) + ATP -> ADP + H+ + 1,2-didodecanoyl-sn-glycerol 3-phosphate in the cytosol. diacylglycerol kinase (n-C12:0) (EC 2.7.1.107), encoded by ERR2221223.contigs.RAST.CDS.2190.
- 1,2-Diacyl-sn-glycerol (ditetradecanoyl, n-C14:0) + ATP -> ADP + H+ + 1,2-ditetradecanoyl-sn-glycerol 3-phosphate in the cytosol. diacylglycerol kinase (n-C14:0) (EC 2.7.1.107), encoded by ERR2221223.contigs.RAST.CDS.2190.
- 1,2-Diacyl-sn-glycerol (ditetradec-7-enoyl, n-C14:1) + ATP -> ADP + H+ + 1,2-ditetradec-7-enoyl-sn-glycerol 3-phosphate in the cytosol. diacylglycerol kinase (n-C14:1) (EC 2.7.1.107), encoded by ERR2221223.contigs.RAST.CDS.2190.
- 1,2-Diacyl-sn-glycerol (dihexadecanoyl, n-C16:0) + ATP -> ADP + H+ + 1,2-dihexadecanoyl-sn-glycerol 3-phosphate in the cytosol. diacylglycerol kinase (n-C16:0) (EC 2.7.1.107), encoded by ERR2221223.contigs.RAST.CDS.2190.
- 1,2-Diacyl-sn-glycerol (dihexadec-9-enoyl, n-C16:1) + ATP -> ADP + H+ + 1,2-dihexadec-9-enoyl-sn-glycerol 3-phosphate in the cytosol. diacylglycerol kinase (n-C16:1) (EC 2.7.1.107), encoded by ERR2221223.contigs.RAST.CDS.2190.
- 1,2-Diacyl-sn-glycerol (dioctadecanoyl, n-C18:0) + ATP -> ADP + H+ + 1,2-dioctadecanoyl-sn-glycerol 3-phosphate in the cytosol. diacylglycerol kinase (n-C18:0) (EC 2.7.1.107), encoded by ERR2221223.contigs.RAST.CDS.2190.
- 1,2-Diacyl-sn-glycerol (dioctadec-11-enoyl, n-C18:1) + ATP -> ADP + H+ + 1,2-dioctadec-11-enoyl-sn-glycerol 3-phosphate in the cytosol. diacylglycerol kinase (n-C18:1) (EC 2.7.1.107), encoded by ERR2221223.contigs.RAST.CDS.2190.
- sn-Glycero-3-phosphocholine + H2O -> Choline + Glycerol 3-phosphate + H+ in the cytosol. Glycerophosphodiester Phosphodiesterase (Glycerophosphocholine) (EC 3.1.4.2, 3.1.4.46), encoded by ERR2221223.contigs.RAST.CDS.1107 or ERR2221223.contigs.RAST.CDS.606 or ERR2221223.contigs.RAST.CDS.1785.
- 1,2-Dianteisoheptadecanoyl-sn-glycerol + ATP -> ADP + H+ + 1,2-dianteisoheptadecanoyl-sn-glycerol 3-phosphate (14-methyl-hexadecanoyl, anteiso-C17) in the cytosol. anteisoheptadecanoyl-Diacylglycerol kinase (EC 2.7.1.107), encoded by ERR2221223.contigs.RAST.CDS.2190.
- 1,2-Dianteisopentadecanoyl-sn-glycerol + ATP -> ADP + H+ + 1,2-dianteisopentadecanoyl-sn-glycerol 3-phosphate (12-methyl-tetradecanoyl, anteiso-C15) in the cytosol. anteisopentadecanoyl-Diacylglycerol kinase (EC 2.7.1.107), encoded by ERR2221223.contigs.RAST.CDS.2190.
- 1,2-Diisoheptadecanoyl-sn-glycerol + ATP -> ADP + H+ + 1,2-diisoheptadecanoyl-sn-glycerol 3-phosphate (15-methyl-hexadecanoyl, iso-C17) in the cytosol. isoheptadecanoyl-Diacylglycerol kinase (EC 2.7.1.107), encoded by ERR2221223.contigs.RAST.CDS.2190.
- 1,2-Diisohexadecanoyl-sn-glycerol + ATP -> ADP + H+ + 1,2-diisohexadecanoyl-sn-glycerol 3-phosphate (14-methyl-pentadecanoyl, iso-C16) in the cytosol. isohexadecanoyl-Diacylglycerol kinase (EC 2.7.1.107), encoded by ERR2221223.contigs.RAST.CDS.2190.
- 1,2-Diisopentadecanoyl-sn-glycerol + ATP -> ADP + H+ + 1,2-diisopentadecanoyl-sn-glycerol 3-phosphate (13-methyl-tetradecanoyl, iso-C15) in the cytosol. isopentadecanoyl-Diacylglycerol kinase (EC 2.7.1.107), encoded by ERR2221223.contigs.RAST.CDS.2190.
- 1,2-Diisotetradecanoyl-sn-glycerol + ATP -> ADP + H+ + 1,2-diisotetradecanoyl-sn-glycerol 3-phosphate (12-methyl-tridecanoyl, iso-C14) in the cytosol. isotetradecanoyl-Diacylglycerol kinase (EC 2.7.1.107), encoded by ERR2221223.contigs.RAST.CDS.2190.
- 1-Acyl-sn-glycero-3-phosphoethanolamine (n-C12:0) + H2O -> laurate + sn-Glycero-3-phosphoethanolamine + H+ in the cytosol. Lysophospholipase L1 (2-acylglycerophosphoethanolamine, n-C12:0) (EC 3.1.1.5), encoded by ERR2221223.contigs.RAST.CDS.450.
- sn-Glycero-3-phosphoethanolamine + H2O -> Ethanolamine + Glycerol 3-phosphate + H+ in the cytosol. Glycerophosphodiester phosphodiesterase (Glycerophosphoethanolamine) (EC 3.1.4.46), encoded by ERR2221223.contigs.RAST.CDS.1785 or ERR2221223.contigs.RAST.CDS.606 or ERR2221223.contigs.RAST.CDS.1107.
- 1-Acyl-sn-glycero-3-phosphoethanolamine (n-C14:0) + H2O -> sn-Glycero-3-phosphoethanolamine + H+ + tetradecanoate (n-C14:0) in the cytosol. Lysophospholipase L1 (2-acylglycerophosphoethanolamine, n-C14:0) (EC 3.1.1.5), encoded by ERR2221223.contigs.RAST.CDS.450.
- 1-Acyl-sn-glycero-3-phosphoethanolamine (n-C14:1) + H2O -> sn-Glycero-3-phosphoethanolamine + H+ + tetradecenoate (n-C14:1) in the cytosol. Lysophospholipase L1 (2-acylglycerophosphoethanolamine, n-C14:1) (EC 3.1.1.5), encoded by ERR2221223.contigs.RAST.CDS.450.
- 1-Acyl-sn-glycero-3-phosphoethanolamine (n-C16:0) + H2O -> sn-Glycero-3-phosphoethanolamine + H+ + Hexadecanoate (n-C16:0) in the cytosol. Lysophospholipase L1 (2-acylglycerophosphoethanolamine, n-C16:0) (EC 3.1.1.5), encoded by ERR2221223.contigs.RAST.CDS.450.
- 1-Acyl-sn-glycero-3-phosphoethanolamine (n-C16:1) + H2O -> sn-Glycero-3-phosphoethanolamine + H+ + Hexadecenoate (n-C16:1) in the cytosol. Lysophospholipase L1 (2-acylglycerophosphoethanolamine, n-C16:1) (EC 3.1.1.5), encoded by ERR2221223.contigs.RAST.CDS.450.
- 1-Acyl-sn-glycero-3-phosphoethanolamine (n-C18:0) + H2O -> sn-Glycero-3-phosphoethanolamine + H+ + octadecanoate (n-C18:0) in the cytosol. Lysophospholipase L1 (2-acylglycerophosphoethanolamine, n-C18:0) (EC 3.1.1.5), encoded by ERR2221223.contigs.RAST.CDS.450.
- 1-Acyl-sn-glycero-3-phosphoethanolamine (n-C18:1) + H2O -> sn-Glycero-3-phosphoethanolamine + H+ + octadecenoate (n-C18:1) in the cytosol. Lysophospholipase L1 (2-acylglycerophosphoethanolamine, n-C18:1) (EC 3.1.1.5), encoded by ERR2221223.contigs.RAST.CDS.450.
- 1-Acyl-sn-glycero-3-phosphoglycerol (n-C12:0) + H2O -> laurate + Glycerophosphoglycerol + H+ in the cytosol. Lysophospholipase L1 (2-acylglycerophosphoglycerol, n-C12:0) (EC 3.1.1.5), encoded by ERR2221223.contigs.RAST.CDS.450.
- Glycerophosphoglycerol + H2O -> Glycerol 3-phosphate + Glycerol + H+ in the cytosol. Glycerophosphodiester phosphodiesterase (Glycerophosphoglycerol) (EC 3.1.4.46), encoded by ERR2221223.contigs.RAST.CDS.606 or ERR2221223.contigs.RAST.CDS.1785 or ERR2221223.contigs.RAST.CDS.1107.
- 1-Acyl-sn-glycero-3-phosphoglycerol (n-C14:0) + H2O -> Glycerophosphoglycerol + H+ + tetradecanoate (n-C14:0) in the cytosol. Lysophospholipase L1 (2-acylglycerophosphoglycerol, n-C14:0) (EC 3.1.1.5), encoded by ERR2221223.contigs.RAST.CDS.450.
- 1-Acyl-sn-glycero-3-phosphoglycerol (n-C14:1) + H2O -> Glycerophosphoglycerol + H+ + tetradecenoate (n-C14:1) in the cytosol. Lysophospholipase L1 (2-acylglycerophosphoglycerol, n-C14:1) (EC 3.1.1.5), encoded by ERR2221223.contigs.RAST.CDS.450.
- 1-Acyl-sn-glycero-3-phosphoglycerol (n-C16:0) + H2O -> Glycerophosphoglycerol + H+ + Hexadecanoate (n-C16:0) in the cytosol. Lysophospholipase L1 (2-acylglycerophosphoglycerol, n-C16:0) (EC 3.1.1.5), encoded by ERR2221223.contigs.RAST.CDS.450.
- 1-Acyl-sn-glycero-3-phosphoglycerol (n-C16:1) + H2O -> Glycerophosphoglycerol + H+ + Hexadecenoate (n-C16:1) in the cytosol. Lysophospholipase L1 (2-acylglycerophosphoglycerol, n-C16:1) (EC 3.1.1.5), encoded by ERR2221223.contigs.RAST.CDS.450.
- 1-Acyl-sn-glycero-3-phosphoglycerol (n-C18:0) + H2O -> Glycerophosphoglycerol + H+ + octadecanoate (n-C18:0) in the cytosol. Lysophospholipase L1 (2-acylglycerophosphoglycerol, n-C18:0) (EC 3.1.1.5), encoded by ERR2221223.contigs.RAST.CDS.450.
- 1-Acyl-sn-glycero-3-phosphoglycerol (n-C18:1) + H2O -> Glycerophosphoglycerol + H+ + octadecenoate (n-C18:1) in the cytosol. Lysophospholipase L1 (2-acylglycerophosphoglycerol, n-C18:1) (EC 3.1.1.5), encoded by ERR2221223.contigs.RAST.CDS.450.
- 2-dodecanoyl-sn-glycerol 3-phosphate + H2O -> laurate + Glycerol 3-phosphate + 2 H+ in the cytosol. Lysophospholipase L2 (2-acylglycerophosphotidate, n-C12:0) (EC 3.1.1.5), encoded by ERR2221223.contigs.RAST.CDS.450.
- 2-tetradecanoyl-sn-glycerol 3-phosphate + H2O -> Glycerol 3-phosphate + 2 H+ + tetradecanoate (n-C14:0) in the cytosol. Lysophospholipase L2 (2-acylglycerophosphotidate, n-C14:0) (EC 3.1.1.5), encoded by ERR2221223.contigs.RAST.CDS.450.
- 2-tetradec-7-enoyl-sn-glycerol 3-phosphate + H2O -> Glycerol 3-phosphate + 2 H+ + tetradecenoate (n-C14:1) in the cytosol. Lysophospholipase L2 (2-acylglycerophosphotidate, n-C14:1) (EC 3.1.1.5), encoded by ERR2221223.contigs.RAST.CDS.450.
- 2-hexadecanoyl-sn-glycerol 3-phosphate + H2O -> Glycerol 3-phosphate + 2 H+ + Hexadecanoate (n-C16:0) in the cytosol. Lysophospholipase L2 (2-acylglycerophosphotidate, n-C16:0) (EC 3.1.1.5), encoded by ERR2221223.contigs.RAST.CDS.450.
- 2-hexadec-9-enoyl-sn-glycerol 3-phosphate + H2O -> Glycerol 3-phosphate + 2 H+ + Hexadecenoate (n-C16:1) in the cytosol. Lysophospholipase L2 (2-acylglycerophosphotidate, n-C16:1) (EC 3.1.1.5), encoded by ERR2221223.contigs.RAST.CDS.450.
- 2-octadecanoyl-sn-glycerol 3-phosphate + H2O -> Glycerol 3-phosphate + 2 H+ + octadecanoate (n-C18:0) in the cytosol. Lysophospholipase L2 (2-acylglycerophosphotidate, n-C18:0) (EC 3.1.1.5), encoded by ERR2221223.contigs.RAST.CDS.450.
- 2-octadec-11-enoyl-sn-glycerol 3-phosphate + H2O -> Glycerol 3-phosphate + 2 H+ + octadecenoate (n-C18:1) in the cytosol. Lysophospholipase L2 (2-acylglycerophosphotidate, n-C18:1) (EC 3.1.1.5), encoded by ERR2221223.contigs.RAST.CDS.450.
- 2-Acyl-sn-glycero-3-phosphoethanolamine (n-C12:0) + H2O -> laurate + sn-Glycero-3-phosphoethanolamine + H+ in the cytosol. Lysophospholipase L2 (2-acylglycerophosphoethanolamine, n-C12:0) (EC 3.1.1.5), encoded by ERR2221223.contigs.RAST.CDS.450.
- 2-Acyl-sn-glycero-3-phosphoethanolamine (n-C14:0) + H2O -> sn-Glycero-3-phosphoethanolamine + H+ + tetradecanoate (n-C14:0) in the cytosol. Lysophospholipase L2 (2-acylglycerophosphoethanolamine, n-C14:0) (EC 3.1.1.5), encoded by ERR2221223.contigs.RAST.CDS.450.
- 2-Acyl-sn-glycero-3-phosphoethanolamine (n-C14:1) + H2O -> sn-Glycero-3-phosphoethanolamine + H+ + tetradecenoate (n-C14:1) in the cytosol. Lysophospholipase L2 (2-acylglycerophosphoethanolamine, n-C14:1) (EC 3.1.1.5), encoded by ERR2221223.contigs.RAST.CDS.450.
- 2-Acyl-sn-glycero-3-phosphoethanolamine (n-C16:0) + H2O -> sn-Glycero-3-phosphoethanolamine + H+ + Hexadecanoate (n-C16:0) in the cytosol. Lysophospholipase L2 (2-acylglycerophosphoethanolamine, n-C16:0) (EC 3.1.1.5), encoded by ERR2221223.contigs.RAST.CDS.450.
- 2-Acyl-sn-glycero-3-phosphoethanolamine (n-C16:1) + H2O -> sn-Glycero-3-phosphoethanolamine + H+ + Hexadecenoate (n-C16:1) in the cytosol. Lysophospholipase L2 (2-acylglycerophosphoethanolamine, n-C16:1) (EC 3.1.1.5), encoded by ERR2221223.contigs.RAST.CDS.450.
- 2-Acyl-sn-glycero-3-phosphoethanolamine (n-C18:0) + H2O -> sn-Glycero-3-phosphoethanolamine + H+ + octadecanoate (n-C18:0) in the cytosol. Lysophospholipase L2 (2-acylglycerophosphoethanolamine, n-C18:0) (EC 3.1.1.5), encoded by ERR2221223.contigs.RAST.CDS.450.
- 2-Acyl-sn-glycero-3-phosphoethanolamine (n-C18:1) + H2O -> sn-Glycero-3-phosphoethanolamine + H+ + octadecenoate (n-C18:1) in the cytosol. Lysophospholipase L2 (2-acylglycerophosphoethanolamine, n-C18:1) (EC 3.1.1.5), encoded by ERR2221223.contigs.RAST.CDS.450.
- 2-Acyl-sn-glycero-3-phosphoglycerol (n-C12:0) + H2O -> laurate + Glycerophosphoglycerol + H+ in the cytosol. Lysophospholipase L2 (2-acylglycerophosphoglycerol, n-C12:0) (EC 3.1.1.5), encoded by ERR2221223.contigs.RAST.CDS.450.
- 2-Acyl-sn-glycero-3-phosphoglycerol (n-C14:0) + H2O -> Glycerophosphoglycerol + H+ + tetradecanoate (n-C14:0) in the cytosol. Lysophospholipase L2 (2-acylglycerophosphoglycerol, n-C14:0) (EC 3.1.1.5), encoded by ERR2221223.contigs.RAST.CDS.450.
- 2-Acyl-sn-glycero-3-phosphoglycerol (n-C14:1) + H2O -> Glycerophosphoglycerol + H+ + tetradecenoate (n-C14:1) in the cytosol. Lysophospholipase L2 (2-acylglycerophosphoglycerol, n-C14:1) (EC 3.1.1.5), encoded by ERR2221223.contigs.RAST.CDS.450.
- 2-Acyl-sn-glycero-3-phosphoglycerol (n-C16:0) + H2O -> Glycerophosphoglycerol + H+ + Hexadecanoate (n-C16:0) in the cytosol. Lysophospholipase L2 (2-acylglycerophosphoglycerol, n-C16:0) (EC 3.1.1.5), encoded by ERR2221223.contigs.RAST.CDS.450.
- 2-Acyl-sn-glycero-3-phosphoglycerol (n-C16:1) + H2O -> Glycerophosphoglycerol + H+ + Hexadecenoate (n-C16:1) in the cytosol. Lysophospholipase L2 (2-acylglycerophosphoglycerol, n-C16:1) (EC 3.1.1.5), encoded by ERR2221223.contigs.RAST.CDS.450.
- 2-Acyl-sn-glycero-3-phosphoglycerol (n-C18:0) + H2O -> Glycerophosphoglycerol + H+ + octadecanoate (n-C18:0) in the cytosol. Lysophospholipase L2 (2-acylglycerophosphoglycerol, n-C18:0) (EC 3.1.1.5), encoded by ERR2221223.contigs.RAST.CDS.450.
- 2-Acyl-sn-glycero-3-phosphoglycerol (n-C18:1) + H2O -> Glycerophosphoglycerol + H+ + octadecenoate (n-C18:1) in the cytosol. Lysophospholipase L2 (2-acylglycerophosphoglycerol, n-C18:1) (EC 3.1.1.5), encoded by ERR2221223.contigs.RAST.CDS.450.

Subsystem: Glycerophospholipid metabolism